EMBL GEMs Acidocella aminolytica 101 DSM 11237: Methionine Metabolism
Organism: Acidocella aminolytica 101 DSM 11237
10 reactions and 12 genes.
The model file names no subsystems; reactions are grouped by the subsystem or pathway that their identifiers have in BiGG, VMH, KEGG or MetaCyc, so a group may be only a fragment of its pathway.

reaction | equation | compartment | EC | gene rule | PMID
AHCi: Adenosylhomocysteinase | S-Adenosyl-L-homocysteine + H2O <-> Adenosine + L-Homocysteine | cytosol | 3.3.1.1 | WP_048880288.1 | -
METS: Methionine synthase | 5-Methyltetrahydrofolate + L-Homocysteine -> H+ + L-Methionine + 5,6,7,8-Tetrahydrofolate | cytosol | 2.1.1.13 | WP_048880447.1 | -
METAT: Methionine adenosyltransferase | ATP + H2O + L-Methionine -> S-Adenosyl-L-methionine + Phosphate + Diphosphate | cytosol | 2.5.1.6 | WP_048879091.1 | -
METOX1s: Methionine oxidation (spontaneous) | Hydrogen peroxide + L-Methionine -> H2O + L-Methionine Sulfoxide | cytosol | - | none (spontaneous) | -
METSOXR1: L-methionine-S-oxide reductase | L-Methionine Sulfoxide + Reduced thioredoxin -> H2O + L-Methionine + Oxidized thioredoxin | cytosol | 1.8.4.14 | WP_048877173.1 or WP_048879572.1 or WP_048879573.1 or (WP_048877173.1 and WP_048880144.1) or (WP_048877173.1 and WP_048880333.1) | -
METOX2s: Methionine oxidation 2 (spontaneous) | Hydrogen peroxide + L-Methionine -> H2O + L-methionine-R-sulfoxide | cytosol | - | none (spontaneous) | -
METSOXR2: L-methionine-R-sulfoxide reductase | L-methionine-R-sulfoxide + Reduced thioredoxin -> H2O + L-Methionine + Oxidized thioredoxin | cytosol | 1.8.4.14 | WP_048878487.1 or WP_048879573.1 or (WP_048879573.1 and WP_048880144.1) or (WP_048879573.1 and WP_048880333.1) | -
HSERTA: Homoserine O trans acetylase | Acetyl-CoA + L-Homoserine <-> CoA + O Acetyl L homoserine | cytosol | 2.3.1.31 | WP_048878569.1 or (WP_048878569.1 and WP_048878589.1) | -
METB1: Metb1 | L-Cysteine + O Acetyl L homoserine -> Acetate + L-Cystathionine + H+ | cytosol | 2.5.1.48 | - | -
CYSTL: Cystathionine b-lyase | L-Cystathionine + H2O -> L-Homocysteine + Ammonium + Pyruvate | cytosol | 4.4.1.8 | WP_048877220.1 | -